Pathway: Biotin metabolism - Pantoea sp. At-9b
KEGG pathway pao00780
Organism: Pantoea sp. At-9b (Prokaryotes > Bacteria > Enterobacteria > Pantoea)
Genes are placed on KEGG's reference pathway by orthology. The organism may not use every step.
Class: Metabolism > Metabolism of cofactors and vitamins

[Pimeloyl-ACP biosynthesis, BioC-BioH pathway, malonyl-ACP => pimeloyl-ACP (module M00572, complete in this genome)]
1. Malonyl-[acyl-carrier protein] => Malonyl-[acp] methyl ester. S-Adenosyl-L-methionine + Malonyl-[acyl-carrier protein] <=> S-Adenosyl-L-homocysteine + Malonyl-[acp] methyl ester (R09543, EC 2.1.1.197). Catalysed by malonyl-CoA O-methyltransferase: Pat9b_1163.
2. Malonyl-[acp] methyl ester => 3-Ketoglutaryl-[acp] methyl ester. Malonyl-[acp] methyl ester + Malonyl-[acyl-carrier protein] <=> 3-Ketoglutaryl-[acp] methyl ester + CO2 + Acyl-carrier protein (R10115, EC 2.3.1.179, 2.3.1.41). Catalysed by 3-oxoacyl-[acyl-carrier-protein] synthase I: Pat9b_2776; 3-oxoacyl-[acyl-carrier-protein] synthase II: Pat9b_1484, Pat9b_5881.
3. 3-Ketoglutaryl-[acp] methyl ester => 3-Hydroxyglutaryl-[acp] methyl ester. 3-Ketoglutaryl-[acp] methyl ester + NADPH + H+ <=> 3-Hydroxyglutaryl-[acp] methyl ester + NADP+ (R10116, EC 1.1.1.100). Catalysed by 3-oxoacyl-[acyl-carrier protein] reductase: Pat9b_0515, Pat9b_1482, Pat9b_1568, Pat9b_1700, Pat9b_1844, Pat9b_2945, Pat9b_3484, Pat9b_4658, Pat9b_5550, Pat9b_5632, Pat9b_5633.
4. 3-Hydroxyglutaryl-[acp] methyl ester => Enoylglutaryl-[acp] methyl ester. 3-Hydroxyglutaryl-[acp] methyl ester <=> Enoylglutaryl-[acp] methyl ester + H2O (R10117, EC 4.2.1.59). Catalysed by 3-hydroxyacyl-[acyl-carrier-protein] dehydratase: Pat9b_0761, Pat9b_4804.
5. Enoylglutaryl-[acp] methyl ester => Glutaryl-[acp] methyl ester. Enoylglutaryl-[acp] methyl ester + NADPH + H+ <=> Glutaryl-[acp] methyl ester + NADP+ (R10118, EC 1.3.1.10). Catalysed by enoyl-[acyl-carrier protein] reductase I: Pat9b_2054.
6. Glutaryl-[acp] methyl ester => 3-Ketopimeloyl-[acp] methyl ester. Glutaryl-[acp] methyl ester + Malonyl-[acyl-carrier protein] <=> 3-Ketopimeloyl-[acp] methyl ester + CO2 + Acyl-carrier protein (R10119, EC 2.3.1.179, 2.3.1.41). Catalysed by 3-oxoacyl-[acyl-carrier-protein] synthase I: Pat9b_2776; 3-oxoacyl-[acyl-carrier-protein] synthase II: Pat9b_1484, Pat9b_5881.
7. 3-Ketopimeloyl-[acp] methyl ester => 3-Hydroxypimeloyl-[acp] methyl ester. 3-Ketopimeloyl-[acp] methyl ester + NADPH + H+ <=> 3-Hydroxypimeloyl-[acp] methyl ester + NADP+ (R10120, EC 1.1.1.100). Catalysed by 3-oxoacyl-[acyl-carrier protein] reductase: Pat9b_0515, Pat9b_1482, Pat9b_1568, Pat9b_1700, Pat9b_1844, Pat9b_2945, Pat9b_3484, Pat9b_4658, Pat9b_5550, Pat9b_5632, Pat9b_5633.
8. 3-Hydroxypimeloyl-[acp] methyl ester => Enoylpimeloyl-[acp] methyl ester. 3-Hydroxypimeloyl-[acp] methyl ester <=> Enoylpimeloyl-[acp] methyl ester + H2O (R10121, EC 4.2.1.59). Catalysed by 3-hydroxyacyl-[acyl-carrier-protein] dehydratase: Pat9b_0761, Pat9b_4804.
9. Enoylpimeloyl-[acp] methyl ester => Pimeloyl-[acyl-carrier protein] methyl ester. Enoylpimeloyl-[acp] methyl ester + NADPH + H+ <=> Pimeloyl-[acyl-carrier protein] methyl ester + NADP+ (R10122, EC 1.3.1.10). Catalysed by enoyl-[acyl-carrier protein] reductase I: Pat9b_2054.
10. Pimeloyl-[acyl-carrier protein] methyl ester => Pimeloyl-[acyl-carrier protein]. Pimeloyl-[acyl-carrier protein] methyl ester + H2O <=> Pimeloyl-[acyl-carrier protein] + Methanol (R09725, EC 3.1.1.85). Catalysed by pimeloyl-[acyl-carrier protein] methyl ester esterase: Pat9b_3709.

[Biotin biosynthesis, pimeloyl-ACP/CoA => biotin (module M00123, complete in this genome)]
1. Pimeloyl-[acyl-carrier protein] => 8-Amino-7-oxononanoate. Pimeloyl-[acyl-carrier protein] + L-Alanine <=> 8-Amino-7-oxononanoate + Acyl-carrier protein + CO2 (R10124, EC 2.3.1.47). Catalysed by 8-amino-7-oxononanoate synthase: Pat9b_1162.
2. New starting compound: Pimeloyl-CoA => 8-Amino-7-oxononanoate. Pimeloyl-CoA + L-Alanine <=> 8-Amino-7-oxononanoate + CoA + CO2 (R03210, EC 2.3.1.47). Catalysed by 8-amino-7-oxononanoate synthase: Pat9b_1162.
3. 8-Amino-7-oxononanoate => 7,8-Diaminononanoate. S-Adenosyl-L-methionine + 8-Amino-7-oxononanoate <=> S-Adenosyl-4-methylthio-2-oxobutanoate + 7,8-Diaminononanoate (R03231, EC 2.6.1.62). Catalysed by adenosylmethionine---8-amino-7-oxononanoate aminotransferase: Pat9b_1160.
4. 7,8-Diaminononanoate => Dethiobiotin. ATP + 7,8-Diaminononanoate + CO2 <=> ADP + Orthophosphate + Dethiobiotin (R03182, EC 6.3.3.3). Catalysed by dethiobiotin synthetase: Pat9b_1164, Pat9b_1973.
5. Dethiobiotin => Biotin. Dethiobiotin + Sulfur donor + 2 S-Adenosyl-L-methionine + 2 e- + 2 H+ <=> Biotin + 2 L-Methionine + 2 5'-Deoxyadenosine (R01078, EC 2.8.1.6). Catalysed by biotin synthase: Pat9b_1161.

[Further reactions]
  8-Amino-7-(carboxyamino)nonanoate => Dethiobiotin. 8-Amino-7-(carboxyamino)nonanoate + ATP <=> Dethiobiotin + ADP + Orthophosphate (R12934, EC 6.3.3.3). Catalysed by dethiobiotin synthetase: Pat9b_1164, Pat9b_1973.
  Biotin => Biotinyl-5'-AMP. ATP + Biotin <=> Diphosphate + Biotinyl-5'-AMP (R01074, EC 6.3.4.15). Catalysed by BirA family transcriptional regulator, biotin operon repressor / biotin---[acetyl-CoA-carboxylase] ligase: Pat9b_0200.
  Biotinyl-5'-AMP => Holo-[carboxylase]. Biotinyl-5'-AMP + Apo-[carboxylase] <=> AMP + Holo-[carboxylase] (R05145, EC 6.3.4.15). Catalysed by BirA family transcriptional regulator, biotin operon repressor / biotin---[acetyl-CoA-carboxylase] ligase: Pat9b_0200.
  Biotin sulfoxide => Biotin. Biotin sulfoxide + NADPH + H+ <=> Biotin + NADP+ + H2O (R10127, EC 1.-.-.-). Catalysed by biotin/methionine sulfoxide reductase: Pat9b_3151, Pat9b_4971, Pat9b_5724.

[Modules complete in this genome]
  Biotin biosynthesis, pimeloyl-ACP/CoA => biotin (M00123)
  Pimeloyl-ACP biosynthesis, BioC-BioH pathway, malonyl-ACP => pimeloyl-ACP (M00572)
